MapMan bin: Protein homeostasis > ubiquitin-proteasome system > 26S proteasome > 20S core particle > beta-type components > component beta type-7
Species: Spirodela polyrhiza
Database: MapMan bin assignment (PLAZA 5.0)
Identifier: 19.2.5.1.2.7
Parent bin: Protein homeostasis > ubiquitin-proteasome system > 26S proteasome > 20S core particle > beta-type components

Genes assigned to this bin (1):
- Spipo32G0003500
